Organism: Massilia oculi. Proteins placed by automatic annotation (unreviewed entries).

Member: glycerol-3-phosphate dehydrogenase [NAD(P)(+)] (EC 1.1.1.94); glycerol-3-phosphate dehydrogenase (NAD(+)) (EC 1.1.1.8). Genes: gpsA (DIR46_12705, A0A2S2DIM5)
  sn-glycerol 3-phosphate + NAD(+) = dihydroxyacetone phosphate + NADH + H(+) [RHEA:11092]
  sn-glycerol 3-phosphate + NADP(+) = dihydroxyacetone phosphate + NADPH + H(+) [RHEA:11096]

Pathway: glycerophospholipid metabolism (membrane lipid metabolism) in Massilia oculi.
